Vancomycin resistance - Rhodococcus jostii
KEGG pathway rha01502
Organism: Rhodococcus jostii (Prokaryotes > Bacteria > Actinomycetota > Rhodococcus)
Projected from a reference pathway through KEGG orthologs, so not all of it need apply to this organism.
Class: Human Diseases > Drug resistance: antimicrobial

## Genes
  ddlA (RHA1_ro06507): D-alanine--D-alanine ligase [K01921; EC 6.3.2.4]
  alr (RHA1_ro06180): alanine racemase [K01775; EC 5.1.1.1]
  murF (RHA1_ro01092): UDP-N-acetylmuramoyl-tripeptide--D-alanyl-D-alanine ligase [K01929; EC 6.3.2.10]
  RHA1_ro01091: phospho-N-acetylmuramoyl-pentapeptide-transferase [K01000; EC 2.7.8.13]
  murG (RHA1_ro01088): undecaprenyldiphospho-muramoylpentapeptide beta-N-acetylglucosaminyltransferase [K02563; EC 2.4.1.227]
